Mycolic acid biosynthesis in Mycobacterium timonense

Class: Lipid metabolism. Proteins placed by automatic annotation (unreviewed entries).

Member: enoyl-[acyl-carrier-protein] reductase (NADH) (EC 1.3.1.9). Genes: inhA (MTIM_23830, A0A7I9Z6C0)
  a 2,3-saturated acyl-CoA + NAD(+) = a (2E)-enoyl-CoA + NADH + H(+) [RHEA:18177]
  a 2,3-saturated acyl-[ACP] + NAD(+) = a (2E)-enoyl-[ACP] + NADH + H(+) [RHEA:10240]
Other members. Genes: kasA (MTIM_13380, A0A7I9Z3D1), kasB_1 (MTIM_13370, A0A7I9Z3J0), kasB_2 (MTIM_34620, A0A7I9Z9G1)
